Phospholipid biosynthesis in Richelia sinica FACHB-800 FACHB 800

Genome GCF_019056575.1 (Cyanobacteriota); 4 of 8 orthologous groups present.

- PlsC, 1-acyl-sn-glycerol-3-phosphate acyltransferase (COG0204; EC 2.3.1.51): B6N60_RS02610 (WP_190601076.1, 212 aa), B6N60_RS11605 (WP_190606832.1, 283 aa), B6N60_RS18245 (WP_190604046.1, 264 aa), B6N60_RS20970 (WP_190604564.1, 469 aa)
- Cls, Phosphatidylserine/phosphatidylglycerophosphate/cardiolipin synthase (COG1502; EC 2.7.8.8): B6N60_RS08930 (WP_190603543.1, 543 aa), B6N60_RS09105 (WP_190606317.1, 264 aa), B6N60_RS23160 (WP_190601999.1, 206 aa)
- PgsA, Phosphatidylglycerophosphate synthase (COG0558; EC 2.7.8.5): B6N60_RS14080 (WP_190601297.1, 196 aa), B6N60_RS21035 (WP_190604544.1, 174 aa)
- PgpB, Membrane-associated phospholipid phosphatase (COG0671; EC 3.1.3.27): B6N60_RS04810 (WP_190607877.1, 249 aa)
Not found in this genome: PlsB (COG2937), CdsA (COG0575), Psd (COG0688), PgpA (COG1267)
